A KEGG organism pathway
Organism: Tabrizicola piscis (Prokaryotes > Bacteria > Alphaproteobacteria > Tabrizicola)
The steps and any description are KEGG's general ones. This genome's genes are matched to them by orthology.

Reaction sequence 1 (genes listed for only part of it)
1) L-Glutamate => 4-Aminobutanoate. Reaction R00261. No gene is listed for this step.
2) 4-Aminobutanoate <=> Succinate semialdehyde. 4-Aminobutanoate + 2-Oxoglutarate <=> Succinate semialdehyde + L-Glutamate (R01648, EC 2.6.1.19). Catalysed by 4-aminobutyrate aminotransferase: EI545_06475.
3) Succinate semialdehyde => Succinate. Succinate semialdehyde + NAD+ + H2O <=> Succinate + NADH + H+ (R00713, EC 1.2.1.16). Catalysed by succinate-semialdehyde dehydrogenase / glutarate-semialdehyde dehydrogenase: EI545_04500, EI545_14440. Alternatively: Succinate semialdehyde + NADP+ + H2O <=> Succinate + NADPH + H+ (R00714, EC 1.2.1.16, 1.2.1.79). Catalysed by succinate-semialdehyde dehydrogenase / glutarate-semialdehyde dehydrogenase: EI545_04500, EI545_14440.

Further reactions
Acetyl-CoA <=> Acetoacetyl-CoA. 2 Acetyl-CoA <=> CoA + Acetoacetyl-CoA (R00238, EC 2.3.1.9). Catalysed by acetyl-CoA C-acetyltransferase: EI545_02950, EI545_06500, EI545_10325, EI545_13890.
Acetoacetate <=> (R)-3-Hydroxybutanoate. (R)-3-Hydroxybutanoate + NAD+ <=> Acetoacetate + NADH + H+ (R01361, EC 1.1.1.30). Catalysed by 3-hydroxybutyrate dehydrogenase: EI545_00205.
Acetoacetate <=> Acetoacetyl-CoA. Succinyl-CoA + Acetoacetate <=> Succinate + Acetoacetyl-CoA (R00410, EC 2.8.3.5). Catalysed by 3-oxoacid CoA-transferase subunit A: EI545_15745; 3-oxoacid CoA-transferase subunit B: EI545_15740.
Propan-2-ol <=> Acetone. Propan-2-ol + NAD+ <=> Acetone + NADH + H+ (R10703, EC 1.1.1.-). Catalysed by NAD+-dependent secondary alcohol dehydrogenase Adh1: EI545_20775.
Succinate <=> Fumarate. Quinone + Succinate <=> Hydroquinone + Fumarate (R02164, EC 1.3.5.1). Catalysed by succinate dehydrogenase flavoprotein subunit: EI545_06945; succinate dehydrogenase iron-sulfur subunit: EI545_06925; succinate dehydrogenase cytochrome b subunit: sdhC (EI545_06955); succinate dehydrogenase membrane anchor subunit: EI545_06950.
Pyruvate => (S)-2-Acetolactate. (S)-2-Acetolactate + CO2 <=> 2 Pyruvate (R00226, EC 2.2.1.6). Catalysed by acetolactate synthase I/II/III large subunit: EI545_01060, EI545_02745, EI545_07475, EI545_11955; acetolactate synthase I/III small subunit: ilvN (EI545_01075).
(R)-Acetoin <=> (R,R)-Butane-2,3-diol. (R,R)-Butane-2,3-diol + NAD+ <=> (R)-Acetoin + NADH + H+ (R02946, EC 1.1.1.4). Catalysed by (R,R)-butanediol dehydrogenase / meso-butanediol dehydrogenase / diacetyl reductase: EI545_04075; meso-butanediol dehydrogenase / (S,S)-butanediol dehydrogenase / diacetyl reductase: EI545_19145.
Diacetyl => (R)-Acetoin. (R)-Acetoin + NAD+ <=> Diacetyl + NADH + H+ (R02855, EC 1.1.1.303). Catalysed by (R,R)-butanediol dehydrogenase / meso-butanediol dehydrogenase / diacetyl reductase: EI545_04075; meso-butanediol dehydrogenase / (S,S)-butanediol dehydrogenase / diacetyl reductase: EI545_19145.
Diacetyl => (S)-Acetoin. Diacetyl + NADH + H+ <=> (S)-Acetoin + NAD+ (R09078, EC 1.1.1.304). Catalysed by meso-butanediol dehydrogenase / (S,S)-butanediol dehydrogenase / diacetyl reductase: EI545_19145.
(S)-Acetoin <=> (S,S)-Butane-2,3-diol. (S,S)-Butane-2,3-diol + NAD+ <=> (S)-Acetoin + NADH + H+ (R03707, EC 1.1.1.76). Catalysed by meso-butanediol dehydrogenase / (S,S)-butanediol dehydrogenase / diacetyl reductase: EI545_19145.
Crotonoyl-CoA <=> (S)-3-Hydroxybutanoyl-CoA. (S)-3-Hydroxybutanoyl-CoA <=> Crotonoyl-CoA + H2O (R03026, EC 4.2.1.150, 4.2.1.17). Catalysed by short-chain-enoyl-CoA hydratase: EI545_11850, EI545_17610; 3-hydroxyacyl-CoA dehydrogenase / enoyl-CoA hydratase / 3-hydroxybutyryl-CoA epimerase: EI545_13915.
(S)-3-Hydroxybutanoyl-CoA <=> Acetoacetyl-CoA. (S)-3-Hydroxybutanoyl-CoA + NAD+ <=> Acetoacetyl-CoA + NADH + H+ (R01975, EC 1.1.1.35). Catalysed by 3-hydroxyacyl-CoA dehydrogenase / enoyl-CoA hydratase / 3-hydroxybutyryl-CoA epimerase: EI545_13915; 3-hydroxyacyl-CoA dehydrogenase: EI545_00570.
(S)-3-Hydroxybutanoyl-CoA <=> Acetoacetyl-CoA. (S)-3-Hydroxybutanoyl-CoA + NADP+ <=> Acetoacetyl-CoA + NADPH + H+ (R01976, EC 1.1.1.157). Catalysed by 3-hydroxybutyryl-CoA dehydrogenase: EI545_08230, EI545_11385.
(S)-3-Hydroxybutanoyl-CoA <=> (R)-3-Hydroxybutanoyl-CoA (R03276, EC 5.1.2.3). Catalysed by 3-hydroxyacyl-CoA dehydrogenase / enoyl-CoA hydratase / 3-hydroxybutyryl-CoA epimerase: EI545_13915.
(R)-3-Hydroxybutanoyl-CoA <=> Acetoacetyl-CoA. (R)-3-Hydroxybutanoyl-CoA + NADP+ <=> Acetoacetyl-CoA + NADPH + H+ (R01977, EC 1.1.1.36). Catalysed by acetoacetyl-CoA reductase: phbB (EI545_10330).
(R)-3-Hydroxybutanoyl-CoA <=> Crotonoyl-CoA. (R)-3-Hydroxybutanoyl-CoA <=> Crotonoyl-CoA + H2O (R03027, EC 4.2.1.55). Catalysed by 3-hydroxybutyryl-CoA dehydratase: EI545_13325.
(R)-3-Hydroxybutanoyl-CoA <=> Poly-beta-hydroxybutyrate. n (R)-3-Hydroxybutanoyl-CoA <=> Poly-beta-hydroxybutyrate + n CoA (R04254, EC 2.3.1.304). Catalysed by poly[(R)-3-hydroxyalkanoate] polymerase subunit PhaC: phaC (EI545_05610), EI545_15795.
Poly-beta-hydroxybutyrate <=> (R)-3-((R)-3-Hydroxybutanoyloxy)butanoate. Poly-beta-hydroxybutyrate + H2O <=> Poly[(R)-3-hydroxybutanoate]x + (R)-3-((R)-3-Hydroxybutanoyloxy)butanoate (R05118, EC 3.1.1.75). Catalysed by poly(3-hydroxybutyrate) depolymerase: phaZ (EI545_05605).
2-Hydroxyglutarate <=> 2-Hydroxyglutaryl-CoA. Acetyl-CoA + 2-Hydroxyglutarate <=> Acetate + 2-Hydroxyglutaryl-CoA (R04000, EC 2.8.3.12). Catalysed by glutaconate CoA-transferase, subunit A: EI545_15140; glutaconate CoA-transferase, subunit B: EI545_15145.
meso-2,3-Butanediol <=> (S)-Acetoin. meso-2,3-Butanediol + NAD+ <=> (S)-Acetoin + NADH + H+ (R10504, EC 1.1.1.-). Catalysed by (R,R)-butanediol dehydrogenase / meso-butanediol dehydrogenase / diacetyl reductase: EI545_04075.
meso-2,3-Butanediol <=> (R)-Acetoin. meso-2,3-Butanediol + NAD+ <=> (R)-Acetoin + NADH + H+ (R10505, EC 1.1.1.-). Catalysed by meso-butanediol dehydrogenase / (S,S)-butanediol dehydrogenase / diacetyl reductase: EI545_19145.

The pathway described above: Butanoate metabolism - Tabrizicola piscis
KEGG pathway taw00650
Class: Metabolism > Carbohydrate metabolism
